Path2Models BMID000000141976: Glycosphingolipid biosynthesis - ganglio series
Organism: Streptomyces flavogriseus (strain ATCC 33331 / DSM 40990 / IAF-45CD)
2 reactions and 3 genes.
The model assigns no subsystems; reactions are grouped by the KEGG pathway of their KEGG reaction, so a group may be only a fragment of its pathway. Arrows are two-way because the pipeline did not curate directions.

1. (N-Acetylneuraminyl)-galactosylglucosylceramide N-acetylgalactosaminyltransferase (MNXR56880_i), EC 2.4.1.165, 2.4.1.92
   H(+) + UDP + beta-D-GalNAc-(1->4)-[alpha-Neu5Ac-(2->3)]-beta-D-Gal-(1->4)-beta-D-Glc-(1<->1')-Cer <-> UDP-N-acetyl-alpha-D-galactosamine + alpha-N-acetylneuraminyl-(2->3)-alpha-D-galactosyl-(1->4)-beta-D-glucosyl-(1<->1)-ceramide  (intracellular)
   Genes: Sfla_1061 or Sfla_2388 or Sfla_3951
   KEGG R04584, R04615

2. N-Acetyl-D-galactosaminyl-(N-acetylneuraminyl)-D-galactosyl-D- glucosylceramide N-acetylhexosaminohydrolase (MNXR59672_i), EC 3.2.1.52
   H2O + beta-D-GalNAc-(1->4)-[alpha-Neu5Ac-(2->3)]-beta-D-Gal-(1->4)-beta-D-Glc-(1<->1')-Cer <-> N-acetyl-D-galactosamine + alpha-N-acetylneuraminyl-(2->3)-alpha-D-galactosyl-(1->4)-beta-D-glucosyl-(1<->1)-ceramide  (intracellular)
   Genes: Sfla_1061 or Sfla_2388 or Sfla_3951
   KEGG R04586, R06004

Genes: Sfla_1061, Sfla_2388, Sfla_3951